UDP-alpha-D-glucuronate biosynthesis in Streptomyces liangshanensis

Class: Nucleotide-sugar biosynthesis. Proteins placed by automatic annotation (unreviewed entries).

Sub-pathway: UDP-alpha-D-glucuronate from UDP-alpha-D-glucose
Step 1 of 1: UDP-glucose 6-dehydrogenase (EC 1.1.1.22). Genes: HA039_21430 (A0A6G9H1V2)
  UDP-alpha-D-glucose + 2 NAD(+) + H2O = UDP-alpha-D-glucuronate + 2 NADH + 3 H(+) [RHEA:23596]
